Amino acids and related molecules in Lysinibacillus odysseyi 34hs 1 NBRC 100172
Subsystem of EMBL GEMs Lysinibacillus odysseyi 34hs 1 NBRC 100172, a genome-scale metabolic model of Lysinibacillus odysseyi 34hs 1 NBRC 100172. It holds 21 reactions and 18 genes.
The model file names no subsystems; reactions are grouped by the subsystem or pathway that their identifiers have in BiGG, VMH, KEGG or MetaCyc, so a group may be only a fragment of its pathway.

- Acetyl-CoA + H2O + 2,3,4,5-Tetrahydrodipicolinate => Coenzyme A + N Acetyl L 2 amino 6 oxopimelate in the cytosol. Tetrahydrodipicolinate acetyltransferase (EC 2.3.1.-, 2.3.1.89), encoded by WP_036155864.1.
- L-Glutamate + N Acetyl L 2 amino 6 oxopimelate => 2-Oxoglutarate + N6 Acetyl LL 2 6 diaminopimelate in the cytosol. Acetyl L L diaminopimelate aminotransferase, no gene assigned.
- H2O + N6 Acetyl LL 2 6 diaminopimelate <=> LL-2,6-Diaminoheptanedioate + Acetate in the cytosol. N6 acetyl LL 2 6 diaminoheptanedioate amidohydrolase, encoded by WP_036155866.1.
- 2-Oxoglutarate + L Ornithine => L-Glutamate + L-Glutamate 5-semialdehyde in the cytosol. Ornithine transaminase (EC 2.6.1.13), encoded by WP_036150445.1.
- L-Glutamate + 3-(Imidazol-4-yl)-2-oxopropyl phosphate => 2-Oxoglutarate + H+ + L-Histidinol phosphate in the cytosol. Histidinol phosphate transaminase (EC 2.6.1.9), encoded by WP_036154483.1 or WP_036157366.1.
- N2-Acetyl-L-ornithine + L-Glutamate <=> N-Acetyl-L-glutamate + L Ornithine in the cytosol. Ornithine transacetylase (EC 2.3.1.35), encoded by WP_081978010.1.
- Carbamoyl phosphate + L Ornithine <=> L-Citrulline + H+ + Phosphate in the cytosol. Ornithine carbamoyltransferase (EC 2.1.3.3), encoded by WP_036156306.1.
- L-Arginine + H2O => Urea + L Ornithine in the cytosol. Arginase (EC 3.5.3.1), encoded by WP_036158007.1.
- D-Alanyl-D-alanine + H2O => 2 D-Alanine in the extracellular space. D alanyl aminopeptidase (EC 3.4.13.22), encoded by WP_036154880.1.
- (R)-2,3-Dihydroxy-3-methylpentanoate => H2O + R 2 Oxo 3 methylpentanoate in the cytosol. Dihydroxy acid dehydratase  2 3 dihydroxy 3 methylpentanoate, encoded by WP_036159438.1.
- H2O + L-Isoleucine + Nicotinamide adenine dinucleotide <=> H+ + Nicotinamide adenine dinucleotide - reduced + Ammonium + R 2 Oxo 3 methylpentanoate in the cytosol. Isoleucine dehydrogenase (EC 1.4.1.20, 1.4.1.9), encoded by WP_036158225.1.
- L-Glutamine + 5-[(5-phospho-1-deoxyribulos-1-ylamino)methylideneamino]-1-(5-phosphoribosyl)imidazole-4-carboxamide => 5-Amino-1-(5-Phospho-D-ribosyl)imidazole-4-carboxamide + D-erythro-1-(Imidazol-4-yl)glycerol 3-phosphate + L-Glutamate + 2 H+ in the cytosol. Imidazole glycerol 3 phosphate synthase (EC 2.4.2.-, 4.1.3.-, 4.3.2.), encoded by WP_036157364.1.
- D-erythro-1-(Imidazol-4-yl)glycerol 3-phosphate + H+ => H2O + 3-(Imidazol-4-yl)-2-oxopropyl phosphate in the cytosol. Imidazoleglycerol phosphate dehydratase (EC 4.2.1.19), encoded by WP_036157369.1.
- H2O + 4-Imidazolone-5-propanoate => N-Formimidoyl-L-glutamate in the cytosol. Imidazolonepropionase (EC 3.5.2, 3.5.2.7), encoded by WP_036157095.1.
- Coenzyme A + Nicotinamide adenine dinucleotide + S Methylmalonate semialdehyde => CO2 + Nicotinamide adenine dinucleotide - reduced + Propanoyl-CoA in the cytosol. Methylmalonate semialdehyde dehydrogenase  acylating, no gene assigned.
- H+ + H2O + 1-(5-Phosphoribosyl)-AMP => 1-(5-Phosphoribosyl)-5-[(5-phosphoribosylamino)methylideneamino]imidazole-4-carboxamide in the cytosol. Phosphoribosyl AMP cyclohydrolase (EC 3.5.4.19), encoded by WP_036157360.1.
- O-Succinyl-L-homoserine + Methanethiol => H+ + L-Methionine + Succinate in the cytosol. O succinylhomoserine lyase  methanethiol (EC 4.2.99.9), encoded by WP_036159454.1.
- Hydrogen peroxide + L-Methionine => H2O + L methionine R oxide in the cytosol. L methionine R oxide  H2O2, encoded by WP_036158738.1.
- Reduced thioredoxin + L methionine R oxide => H2O + L-Methionine + Oxidized thioredoxin in the cytosol. L methionine R oxide reductase  trdrd, encoded by WP_036158738.1.
- Hydrogen peroxide + L-Methionine => H2O + L Methionine S oxide in the cytosol. L methionine S oxide reductase  H2O2, encoded by WP_036158735.1.
- Reduced thioredoxin + L Methionine S oxide => H2O + L-Methionine + Oxidized thioredoxin in the cytosol. L methionine S oxide reductase  trdrd (EC 1.8.4.13, 1.8.4.14), encoded by WP_036158735.1.